Tricarboxylic acid cycle in Juglans regia

Class: Carbohydrate metabolism. Proteins placed by automatic annotation (unreviewed entries).

Sub-pathway: succinate from succinyl-CoA (ligase route)
Step 1 of 1: succinate--CoA ligase (ADP-forming) (EC 6.2.1.5). Genes: LOC108996030 (A0A2I4F6M7), LOC109010722 (A0A2I4GTE3), LOC109012218 (A0A2I4GZF9)
  succinate + ATP + CoA = succinyl-CoA + ADP + phosphate [RHEA:17661]

Sub-pathway: fumarate from succinate (eukaryal route)
Step 1 of 1: succinate dehydrogenase (EC 1.3.5.1). Genes: LOC108980067 (A0A2I4DH08), LOC108986223 (A0A2I4E4J4), LOC108995347 (A0A2I4F485), LOC108997501 (A0A2I4FCI9), LOC109008918 (A0A2I4GLH0)
  a quinone + succinate = fumarate + a quinol [RHEA:40523]

Not placed at a step:
Other members. Genes: LOC118349716 (A0A6P9EV98)
